S-adenosyl-L-methionine biosynthesis in Vespula germanica

Class: Amino-acid biosynthesis. Proteins placed by automatic annotation (unreviewed entries).

Sub-pathway: S-adenosyl-L-methionine from L-methionine
Step 1 of 1: methionine adenosyltransferase (EC 2.5.1.6). Genes: HZH68_014816 (A0A834JBM5)
  L-methionine + ATP + H2O = S-adenosyl-L-methionine + phosphate + diphosphate [RHEA:21080]
